Tetrahydrofolate biosynthesis in Atlantisia rogersi

Class: Cofactor biosynthesis. Proteins placed by automatic annotation (unreviewed entries).

Sub-pathway: 5,6,7,8-tetrahydrofolate from 7,8-dihydrofolate
Step 1 of 1: dihydrofolate reductase (EC 1.5.1.3). Genes: Dhfr (ATLROG_R02528, A0A7L3WZE4)
  (6S)-5,6,7,8-tetrahydrofolate + NADP(+) = 7,8-dihydrofolate + NADPH + H(+) [RHEA:15009]
